Organism: Rattus norvegicus (translated from human by orthology)

Regulation collected from pathway and interaction resources:
- E2f4 regulates transcription of [this gene product] [HTRIdb; PMID 17531812]

Target: Lim2
Identifier: P54825
Protein name: Lens fiber membrane intrinsic protein